Pathway: Naphthalene degradation - Bacillus megaterium NBRC 15308 = ATCC 14581
KEGG pathway bmeg00626
Organism: Bacillus megaterium NBRC 15308 = ATCC 14581 (Prokaryotes > Bacteria > Bacilli > Priestia)
The steps and any description are KEGG's general ones. This genome's genes are matched to them by orthology.
Class: Metabolism > Xenobiotics biodegradation and metabolism

Reactions
1-Hydroxymethylnaphthalene => 1-Naphthaldehyde. 1-Hydroxymethylnaphthalene + NAD+ <=> 1-Naphthaldehyde + NADH + H+ (R06917, EC 1.1.1.1). Catalysed by S-(hydroxymethyl)glutathione dehydrogenase / alcohol dehydrogenase: BG04_4604, BG04_552.
(2-Naphthyl)methanol => 2-Naphthaldehyde. (2-Naphthyl)methanol + NAD+ <=> 2-Naphthaldehyde + NADH + H+ (R06927, EC 1.1.1.1). Catalysed by S-(hydroxymethyl)glutathione dehydrogenase / alcohol dehydrogenase: BG04_4604, BG04_552.
